Serotonin biosynthesis in Channa argus

Class: Aromatic compound metabolism. Proteins placed by automatic annotation (unreviewed entries).

Sub-pathway: serotonin from L-tryptophan
Step 1 of 2: tryptophan 5-monooxygenase (EC 1.14.16.4). Genes: EXN66_Car004410 (A0A6G1PFF3)
  (6R)-L-erythro-5,6,7,8-tetrahydrobiopterin + L-tryptophan + O2 = 5-hydroxy-L-tryptophan + (4aS,6R)-4a-hydroxy-L-erythro-5,6,7,8-tetrahydrobiopterin [RHEA:16709]
